Discovery of Potent, Orally Bioavailable, Small-Molecule Inhibitors of WNT Signaling from a Cell-Based Pathway Screen
Discovery of Potent, Orally Bioavailable, Small-Molecule Inhibitors of WNT Signaling from a Cell-Based Pathway Screen. Aurélie Mallinger, et al. J Med Chem. 2015 Feb 26;58(4):1717-1735. PMC4767141, SF1

. General Synthetic Route.
